EMBL GEMs Rhodopseudomonas palustris BAL398: Glycerophospholipid metabolism
Organism: Rhodopseudomonas palustris BAL398
134 reactions and 20 genes.
The model file names no subsystems; reactions are grouped by the subsystem or pathway that their identifiers have in BiGG, VMH, KEGG or MetaCyc, so a group may be only a fragment of its pathway.

1. Acyl-(acyl carrier protein):phosphate acyltransferase (C12:0) (ACPPAT120)
   Dodecanoyl-ACP (n-C12:0ACP) + H+ + Phosphate → Acyl carrier protein + Dodecanoly-phosphate (n-C12:0)  (cytosol)
   Genes: WP_044404665.1 or (WP_006610957.1 and WP_044404665.1)

2. Acyl-phosphate:glycerol-3-phosphate acyltransferase (C12:0) (APG3PAT120)
   Dodecanoly-phosphate (n-C12:0) + Glycerol 3-phosphate → 1-dodecanoyl-sn-glycerol 3-phosphate + H+ + Phosphate  (cytosol)
   Genes: WP_044412926.1

3. 1-tetradecanoyl-sn-glycerol 3-phosphate O-acyltransferase (n-C12:0) (AGPAT120), EC 2.3.1.51
   1-dodecanoyl-sn-glycerol 3-phosphate + Dodecanoyl-ACP (n-C12:0ACP) → Acyl carrier protein + 1,2-didodecanoyl-sn-glycerol 3-phosphate  (cytosol)
   Genes: WP_044415431.1

4. CDP-diacylglycerol synthetase (n-C12:0) (DASYN120), EC 2.7.7.41
   CTP + H+ + 1,2-didodecanoyl-sn-glycerol 3-phosphate → CDP-1,2-didodecanoylglycerol + Diphosphate  (cytosol)
   Genes: WP_044417675.1

5. Phosphatidylglycerol synthase (n-C12:0) (PGSA120), EC 2.7.8.5
   CDP-1,2-didodecanoylglycerol + Glycerol 3-phosphate → CMP + H+ + Phosphatidylglycerophosphate (didodecanoyl, n-C12:0)  (cytosol)
   Genes: WP_044410848.1 or WP_044414323.1

6. Phosphatidate phosphatase (n-C12:0) (PAPA120)
   H2O + 1,2-didodecanoyl-sn-glycerol 3-phosphate → 1,2-Diacyl-sn-glycerol (didodecanoyl, n-C12:0) + Phosphate  (cytosol)

7. Diacylglycerol kinase (n-C12:0) (DAGK120)
   1,2-Diacyl-sn-glycerol (didodecanoyl, n-C12:0) + ATP → ADP + H+ + 1,2-didodecanoyl-sn-glycerol 3-phosphate  (cytosol)
   Genes: WP_044417075.1

8. Acylphosphatase (C12:0) (APH120)
   Dodecanoly-phosphate (n-C12:0) + H2O → Dodecanoate (n-C12:0) + 2 H+ + Phosphate  (cytosol)
   Genes: WP_044406741.1

9. 2-acyl-glycerophospho-ethanolamine acyltransferase (n-C12:0) (2AGPEAT120)
   2-Acyl-sn-glycero-3-phosphoethanolamine (n-C12:0) + ATP + Dodecanoate (n-C12:0) → AMP + Phosphatidylethanolamine (didodecanoyl, n-C12:0) + Diphosphate  (cytosol)
   Genes: WP_044404741.1 or WP_044415811.1

10. 2-acyl-glycerophospho-glycerol acyltransferase (n-C12:0) (2AGPGAT120)
   2-Acyl-sn-glycero-3-phosphoglycerol (n-C12:0) + ATP + Dodecanoate (n-C12:0) → AMP + Phosphatidylglycerol (didodecanoyl, n-C12:0) + Diphosphate  (cytosol)
   Genes: WP_044404741.1 or WP_044415811.1

11. Acyl-(acyl carrier protein):phosphate acyltransferase (C14:0) (ACPPAT140)
   H+ + Myristoyl-ACP (n-C14:0ACP) + Phosphate → Acyl carrier protein + Tetradecanoyl-phosphate (n-C14:0)  (cytosol)
   Genes: WP_044404665.1 or (WP_006610957.1 and WP_044404665.1)

12. Acyl-phosphate:glycerol-3-phosphate acyltransferase (C14:0) (APG3PAT140)
   Glycerol 3-phosphate + Tetradecanoyl-phosphate (n-C14:0) → 1-tetradecanoyl-sn-glycerol 3-phosphate + H+ + Phosphate  (cytosol)
   Genes: WP_044412926.1

13. 1-tetradecanoyl-sn-glycerol 3-phosphate O-acyltransferase (n-C14:0) (AGPAT140), EC 2.3.1.51
   1-tetradecanoyl-sn-glycerol 3-phosphate + Myristoyl-ACP (n-C14:0ACP) → Acyl carrier protein + 1,2-ditetradecanoyl-sn-glycerol 3-phosphate  (cytosol)
   Genes: WP_044415431.1

14. CDP-diacylglycerol synthetase (n-C14:0) (DASYN140), EC 2.7.7.41
   CTP + H+ + 1,2-ditetradecanoyl-sn-glycerol 3-phosphate → CDP-1,2-ditetradecanoylglycerol + Diphosphate  (cytosol)
   Genes: WP_044417675.1

15. Phosphatidylglycerol synthase (n-C14:0) (PGSA140)
   CDP-1,2-ditetradecanoylglycerol + Glycerol 3-phosphate → CMP + H+ + Phosphatidylglycerophosphate (ditetradecanoyl, n-C14:0)  (cytosol)
   Genes: WP_044410848.1 or WP_044414323.1

16. Phosphatidate phosphatase (n-C14:0) (PAPA140)
   H2O + 1,2-ditetradecanoyl-sn-glycerol 3-phosphate → 1,2-Diacyl-sn-glycerol (ditetradecanoyl, n-C14:0) + Phosphate  (cytosol)

17. Diacylglycerol kinase (n-C14:0) (DAGK140)
   1,2-Diacyl-sn-glycerol (ditetradecanoyl, n-C14:0) + ATP → ADP + H+ + 1,2-ditetradecanoyl-sn-glycerol 3-phosphate  (cytosol)
   Genes: WP_044417075.1

18. Acylphosphatase (C14:0) (APH140)
   H2O + Tetradecanoyl-phosphate (n-C14:0) → 2 H+ + Phosphate + Tetradecanoate (n-C14:0)  (cytosol)
   Genes: WP_044406741.1

19. 2-acyl-glycerophospho-ethanolamine acyltransferase (n-C14:0) (2AGPEAT140)
   2-Acyl-sn-glycero-3-phosphoethanolamine (n-C14:0) + ATP + Tetradecanoate (n-C14:0) → AMP + Phosphatidylethanolamine (ditetradecanoyl, n-C14:0) + Diphosphate  (cytosol)
   Genes: WP_044404741.1 or WP_044415811.1

20. 2-acyl-glycerophospho-glycerol acyltransferase (n-C14:0) (2AGPGAT140)
   2-Acyl-sn-glycero-3-phosphoglycerol (n-C14:0) + ATP + Tetradecanoate (n-C14:0) → AMP + Phosphatidylglycerol (ditetradecanoyl, n-C14:0) + Diphosphate  (cytosol)
   Genes: WP_044404741.1 or WP_044415811.1

21. Acyl-(acyl carrier protein):phosphate acyltransferase (C14:1) (ACPPAT141)
   H+ + Phosphate + Cis-tetradec-7-enoyl-[acyl-carrier protein] (n-C14:1) → Acyl carrier protein + Tetradecanoyl-phosphate (n-C14:1)  (cytosol)
   Genes: WP_044404665.1 or (WP_006610957.1 and WP_044404665.1)

22. Acyl-phosphate:glycerol-3-phosphate acyltransferase (C14:1) (APG3PAT141)
   Glycerol 3-phosphate + Tetradecanoyl-phosphate (n-C14:1) → 1-tetradec-7-enoyl-sn-glycerol 3-phosphate + H+ + Phosphate  (cytosol)
   Genes: WP_044412926.1

23. 1-tetradec-7-enoyl-sn-glycerol 3-phosphate O-acyltransferase (n-C14:1) (AGPAT141), EC 2.3.1.51
   1-tetradec-7-enoyl-sn-glycerol 3-phosphate + Cis-tetradec-7-enoyl-[acyl-carrier protein] (n-C14:1) → Acyl carrier protein + 1,2-ditetradec-7-enoyl-sn-glycerol 3-phosphate  (cytosol)
   Genes: WP_044415431.1

24. CDP-diacylglycerol synthetase (n-C14:1) (DASYN141), EC 2.7.7.41
   CTP + H+ + 1,2-ditetradec-7-enoyl-sn-glycerol 3-phosphate → CDP-1,2-ditetradec-7-enoylglycerol + Diphosphate  (cytosol)
   Genes: WP_044417675.1

25. Phosphatidylglycerol synthase (n-C14:1) (PGSA141)
   CDP-1,2-ditetradec-7-enoylglycerol + Glycerol 3-phosphate → CMP + H+ + Phosphatidylglycerophosphate (ditetradec-7-enoyl, n-C14:1)  (cytosol)
   Genes: WP_044410848.1 or WP_044414323.1

26. Phosphatidate phosphatase (n-C14:1) (PAPA141)
   H2O + 1,2-ditetradec-7-enoyl-sn-glycerol 3-phosphate → 1,2-Diacyl-sn-glycerol (ditetradec-7-enoyl, n-C14:1) + Phosphate  (cytosol)

27. Diacylglycerol kinase (n-C14:1) (DAGK141)
   1,2-Diacyl-sn-glycerol (ditetradec-7-enoyl, n-C14:1) + ATP → ADP + H+ + 1,2-ditetradec-7-enoyl-sn-glycerol 3-phosphate  (cytosol)
   Genes: WP_044417075.1

28. Acylphosphatase (C14:1) (APH141)
   H2O + Tetradecanoyl-phosphate (n-C14:1) → 2 H+ + Phosphate + Tetradecenoate (n-C14:1)  (cytosol)
   Genes: WP_044406741.1

29. 2-acyl-glycerophospho-ethanolamine acyltransferase (n-C14:1) (2AGPEAT141)
   2-Acyl-sn-glycero-3-phosphoethanolamine (n-C14:1) + ATP + Tetradecenoate (n-C14:1) → AMP + Phosphatidylethanolamine (ditetradec-7-enoyl, n-C14:1) + Diphosphate  (cytosol)
   Genes: WP_044404741.1 or WP_044415811.1

30. 2-acyl-glycerophospho-glycerol acyltransferase (n-C14:1) (2AGPGAT141)
   2-Acyl-sn-glycero-3-phosphoglycerol (n-C14:1) + ATP + Tetradecenoate (n-C14:1) → AMP + Phosphatidylglycerol (ditetradec-7-enoyl, n-C14:1) + Diphosphate  (cytosol)
   Genes: WP_044404741.1 or WP_044415811.1

31. Acyl-(acyl carrier protein):phosphate acyltransferase (C16:0) (ACPPAT160)
   H+ + Palmitoyl-ACP (n-C16:0ACP) + Phosphate → Acyl carrier protein + Hexadecanoyl-phosphate (n-C16:0)  (cytosol)
   Genes: WP_044404665.1 or (WP_006610957.1 and WP_044404665.1)

32. Acyl-phosphate:glycerol-3-phosphate acyltransferase (C16:0) (APG3PAT160)
   Glycerol 3-phosphate + Hexadecanoyl-phosphate (n-C16:0) → 1-hexadecanoyl-sn-glycerol 3-phosphate + H+ + Phosphate  (cytosol)
   Genes: WP_044412926.1

33. 1-hexadecanoyl-sn-glycerol 3-phosphate O-acyltransferase (n-C16:0) (AGPAT160), EC 2.3.1.51
   1-hexadecanoyl-sn-glycerol 3-phosphate + Palmitoyl-ACP (n-C16:0ACP) → Acyl carrier protein + 1,2-dihexadecanoyl-sn-glycerol 3-phosphate  (cytosol)
   Genes: WP_044415431.1

34. CDP-diacylglycerol synthetase (n-C16:0) (DASYN160), EC 2.7.7.41
   CTP + H+ + 1,2-dihexadecanoyl-sn-glycerol 3-phosphate → CDP-1,2-dihexadecanoylglycerol + Diphosphate  (cytosol)
   Genes: WP_044417675.1

35. CDPPT160
   CDP-1,2-dihexadecanoylglycerol + Myo-Inositol → CMP + H+ + Phosphatidyl 1D myo inositol  (cytosol)

36. Phosphatidylglycerol synthase (n-C16:0) (PGSA160), EC 2.7.8.5
   CDP-1,2-dihexadecanoylglycerol + Glycerol 3-phosphate → CMP + H+ + Phosphatidylglycerophosphate (dihexadecanoyl, n-C16:0)  (cytosol)
   Genes: WP_044410848.1 or WP_044414323.1

37. Phosphatidylserine syntase (n-C16:0) (PSSA160), EC 2.7.8.8
   CDP-1,2-dihexadecanoylglycerol + L-Serine → CMP + H+ + Phosphatidylserine (dihexadecanoyl, n-C16:0)  (cytosol)
   Genes: WP_044407624.1

38. Phosphatidylserine decarboxylase (n-C16:0) (PSD160), EC 4.1.1.65
   H+ + Phosphatidylserine (dihexadecanoyl, n-C16:0) → CO2 + Phosphatidylethanolamine (dihexadecanoyl, n-C16:0)  (cytosol)
   Genes: WP_044407606.1

39. Phosphatidate phosphatase (n-C16:0) (PAPA160), EC 3.1.3.4
   H2O + 1,2-dihexadecanoyl-sn-glycerol 3-phosphate → 1,2-Diacyl-sn-glycerol (dihexadecanoyl, n-C16:0) + Phosphate  (cytosol)
   Genes: WP_044406763.1

40. Diacylglycerol kinase (n-C16:0) (DAGK160), EC 2.7.1.107
   1,2-Diacyl-sn-glycerol (dihexadecanoyl, n-C16:0) + ATP → ADP + H+ + 1,2-dihexadecanoyl-sn-glycerol 3-phosphate  (cytosol)
   Genes: WP_044417075.1

41. Acylphosphatase (C16:0) (APH160)
   H2O + Hexadecanoyl-phosphate (n-C16:0) → 2 H+ + Hexadecanoate (n-C16:0) + Phosphate  (cytosol)
   Genes: WP_044406741.1

42. 2-acyl-glycerophospho-glycerol acyltransferase (n-C16:0) (2AGPGAT160)
   2-Acyl-sn-glycero-3-phosphoglycerol (n-C16:0) + ATP + Hexadecanoate (n-C16:0) → AMP + Phosphatidylglycerol (dihexadecanoyl, n-C16:0) + Diphosphate  (cytosol)
   Genes: WP_044404741.1 or WP_044415811.1

43. Acyl-(acyl carrier protein):phosphate acyltransferase (C16:1) (ACPPAT161)
   H+ + Cis-hexadec-9-enoyl-[acyl-carrier protein] (n-C16:1) + Phosphate → Acyl carrier protein + Hexadecanoyl-phosphate (n-C16:1)  (cytosol)
   Genes: WP_044404665.1 or (WP_006610957.1 and WP_044404665.1)

44. Acyl-phosphate:glycerol-3-phosphate acyltransferase (C16:1) (APG3PAT161)
   Glycerol 3-phosphate + Hexadecanoyl-phosphate (n-C16:1) → 1-hexadec-9-enoyl-sn-glycerol 3-phosphate + H+ + Phosphate  (cytosol)
   Genes: WP_044412926.1

45. 1-hexadec-7-enoyl-sn-glycerol 3-phosphate O-acyltransferase (n-C16:1) (AGPAT161), EC 2.3.1.51
   1-hexadec-9-enoyl-sn-glycerol 3-phosphate + Cis-hexadec-9-enoyl-[acyl-carrier protein] (n-C16:1) → Acyl carrier protein + 1,2-dihexadec-9-enoyl-sn-glycerol 3-phosphate  (cytosol)
   Genes: WP_044415431.1

46. CDP-diacylglycerol synthetase (n-C16:1) (DASYN161), EC 2.7.7.41
   CTP + H+ + 1,2-dihexadec-9-enoyl-sn-glycerol 3-phosphate → CDP-1,2-dihexadec-9-enoylglycerol + Diphosphate  (cytosol)
   Genes: WP_044417675.1

47. Phosphatidylglycerol synthase (n-C16:1) (PGSA161), EC 2.7.8.5
   CDP-1,2-dihexadec-9-enoylglycerol + Glycerol 3-phosphate → CMP + H+ + Phosphatidylglycerophosphate (dihexadec-9-enoyl, n-C16:1)  (cytosol)
   Genes: WP_044410848.1 or WP_044414323.1

48. Phosphatidate phosphatase (n-C16:1) (PAPA161)
   H2O + 1,2-dihexadec-9-enoyl-sn-glycerol 3-phosphate → 1,2-Diacyl-sn-glycerol (dihexadec-9-enoyl, n-C16:1) + Phosphate  (cytosol)

49. Diacylglycerol kinase (n-C16:1) (DAGK161)
   1,2-Diacyl-sn-glycerol (dihexadec-9-enoyl, n-C16:1) + ATP → ADP + H+ + 1,2-dihexadec-9-enoyl-sn-glycerol 3-phosphate  (cytosol)
   Genes: WP_044417075.1

50. Acylphosphatase (C16:1) (APH161)
   H2O + Hexadecanoyl-phosphate (n-C16:1) → 2 H+ + Hexadecenoate (n-C16:1) + Phosphate  (cytosol)
   Genes: WP_044406741.1

51. 2-acyl-glycerophospho-ethanolamine acyltransferase (n-C16:1) (2AGPEAT161)
   2-Acyl-sn-glycero-3-phosphoethanolamine (n-C16:1) + ATP + Hexadecenoate (n-C16:1) → AMP + Phosphatidylethanolamine (dihexadec-9enoyl, n-C16:1) + Diphosphate  (cytosol)
   Genes: WP_044404741.1 or WP_044415811.1

52. 2-acyl-glycerophospho-glycerol acyltransferase (n-C16:1) (2AGPGAT161)
   2-Acyl-sn-glycero-3-phosphoglycerol (n-C16:1) + ATP + Hexadecenoate (n-C16:1) → AMP + Phosphatidylglycerol (dihexadec-9-enoyl, n-C16:1) + Diphosphate  (cytosol)
   Genes: WP_044404741.1 or WP_044415811.1

53. Acyl-(acyl carrier protein):phosphate acyltransferase (C18:0) (ACPPAT180)
   H+ + Octadecanoyl-ACP (n-C18:0ACP) + Phosphate → Acyl carrier protein + Octadecanoyl-phosphate (n-C18:0)  (cytosol)
   Genes: WP_044404665.1 or (WP_006610957.1 and WP_044404665.1)

54. Acyl-phosphate:glycerol-3-phosphate acyltransferase (C18:0) (APG3PAT180)
   Glycerol 3-phosphate + Octadecanoyl-phosphate (n-C18:0) → 1-octadecanoyl-sn-glycerol 3-phosphate + H+ + Phosphate  (cytosol)
   Genes: WP_044412926.1

55. 1-octadecanoyl-sn-glycerol 3-phosphate O-acyltransferase (n-C18:0) (AGPAT180), EC 2.3.1.51
   1-octadecanoyl-sn-glycerol 3-phosphate + Octadecanoyl-ACP (n-C18:0ACP) → Acyl carrier protein + 1,2-dioctadecanoyl-sn-glycerol 3-phosphate  (cytosol)
   Genes: WP_044415431.1

56. CDP-diacylglycerol synthetase (n-C18:0) (DASYN180), EC 2.7.7.41
   CTP + H+ + 1,2-dioctadecanoyl-sn-glycerol 3-phosphate → CDP-1,2-dioctadecanoylglycerol + Diphosphate  (cytosol)
   Genes: WP_044417675.1

57. Phosphatidylglycerol synthase (n-C18:0) (PGSA180), EC 2.7.8.5
   CDP-1,2-dioctadecanoylglycerol + Glycerol 3-phosphate → CMP + H+ + Phosphatidylglycerophosphate (dioctadecanoyl, n-C18:0)  (cytosol)
   Genes: WP_044410848.1 or WP_044414323.1

58. Phosphatidylserine syntase (n-C18:0) (PSSA180), EC 2.7.8.8
   CDP-1,2-dioctadecanoylglycerol + L-Serine → CMP + H+ + Phosphatidylserine (dioctadecanoyl, n-C18:0)  (cytosol)
   Genes: WP_044407624.1

59. Phosphatidylserine decarboxylase (n-C18:0) (PSD180), EC 4.1.1.65
   H+ + Phosphatidylserine (dioctadecanoyl, n-C18:0) → CO2 + Phosphatidylethanolamine (dioctadecanoyl, n-C18:0)  (cytosol)
   Genes: WP_044407606.1

60. Phosphatidate phosphatase (n-C18:0) (PAPA180)
   H2O + 1,2-dioctadecanoyl-sn-glycerol 3-phosphate → 1,2-Diacyl-sn-glycerol (dioctadecanoyl, n-C18:0) + Phosphate  (cytosol)

61. Diacylglycerol kinase (n-C18:0) (DAGK180)
   1,2-Diacyl-sn-glycerol (dioctadecanoyl, n-C18:0) + ATP → ADP + H+ + 1,2-dioctadecanoyl-sn-glycerol 3-phosphate  (cytosol)
   Genes: WP_044417075.1

62. Acylphosphatase (C18:0) (APH180)
   H2O + Octadecanoyl-phosphate (n-C18:0) → 2 H+ + Octadecanoate (n-C18:0) + Phosphate  (cytosol)
   Genes: WP_044406741.1

63. 2-acyl-glycerophospho-glycerol acyltransferase (n-C18:0) (2AGPGAT180)
   2-Acyl-sn-glycero-3-phosphoglycerol (n-C18:0) + ATP + Octadecanoate (n-C18:0) → AMP + Phosphatidylglycerol (dioctadecanoyl, n-C18:0) + Diphosphate  (cytosol)
   Genes: WP_044404741.1 or WP_044415811.1

64. Acyl-(acyl carrier protein):phosphate acyltransferase (C18:1) (ACPPAT181)
   H+ + Cis-octadec-11-enoyl-[acyl-carrier protein] (n-C18:1) + Phosphate → Acyl carrier protein + Octadecanoyl-phosphate (n-C18:1)  (cytosol)
   Genes: WP_044404665.1 or (WP_006610957.1 and WP_044404665.1)

65. Acyl-phosphate:glycerol-3-phosphate acyltransferase (C18:1) (APG3PAT181)
   Glycerol 3-phosphate + Octadecanoyl-phosphate (n-C18:1) → 1-octadec-11-enoyl-sn-glycerol 3-phosphate + H+ + Phosphate  (cytosol)
   Genes: WP_044412926.1

66. 1-octadec-7-enoyl-sn-glycerol 3-phosphate O-acyltransferase (n-C18:1) (AGPAT181), EC 2.3.1.51
   1-octadec-11-enoyl-sn-glycerol 3-phosphate + Cis-octadec-11-enoyl-[acyl-carrier protein] (n-C18:1) → Acyl carrier protein + 1,2-dioctadec-11-enoyl-sn-glycerol 3-phosphate  (cytosol)
   Genes: WP_044415431.1

67. CDP-diacylglycerol synthetase (n-C18:1) (DASYN181), EC 2.7.7.41
   CTP + H+ + 1,2-dioctadec-11-enoyl-sn-glycerol 3-phosphate → CDP-1,2-dioctadec-11-enoylglycerol + Diphosphate  (cytosol)
   Genes: WP_044417675.1

68. Phosphatidylglycerol synthase (n-C18:1) (PGSA181), EC 2.7.8.5
   CDP-1,2-dioctadec-11-enoylglycerol + Glycerol 3-phosphate → CMP + H+ + Phosphatidylglycerophosphate (dioctadec-11-enoyl, n-C18:1)  (cytosol)
   Genes: WP_044410848.1 or WP_044414323.1

69. Phosphatidate phosphatase (n-C18:1) (PAPA181)
   H2O + 1,2-dioctadec-11-enoyl-sn-glycerol 3-phosphate → 1,2-Diacyl-sn-glycerol (dioctadec-11-enoyl, n-C18:1) + Phosphate  (cytosol)

70. Diacylglycerol kinase (n-C18:1) (DAGK181)
   1,2-Diacyl-sn-glycerol (dioctadec-11-enoyl, n-C18:1) + ATP → ADP + H+ + 1,2-dioctadec-11-enoyl-sn-glycerol 3-phosphate  (cytosol)
   Genes: WP_044417075.1

71. Acylphosphatase (C18:1) (APH181)
   H2O + Octadecanoyl-phosphate (n-C18:1) → 2 H+ + Octadecenoate (n-C18:1) + Phosphate  (cytosol)
   Genes: WP_044406741.1

72. 2-acyl-glycerophospho-ethanolamine acyltransferase (n-C18:1) (2AGPEAT181)
   2-Acyl-sn-glycero-3-phosphoethanolamine (n-C18:1) + ATP + Octadecenoate (n-C18:1) → AMP + Phosphatidylethanolamine (dioctadec-11-enoyl, n-C18:1) + Diphosphate  (cytosol)
   Genes: WP_044404741.1 or WP_044415811.1

73. 2-acyl-glycerophospho-glycerol acyltransferase (n-C18:1) (2AGPGAT181)
   2-Acyl-sn-glycero-3-phosphoglycerol (n-C18:1) + ATP + Octadecenoate (n-C18:1) → AMP + Phosphatidylglycerol (dioctadec-11-enoyl, n-C18:1) + Diphosphate  (cytosol)
   Genes: WP_044404741.1 or WP_044415811.1

74. Glycerophosphodiester phosphodiesterase (Glycerophosphocholine) (GPDDA1), EC 3.1.4.46
   Sn-Glycero-3-phosphocholine + H2O → Choline + Glycerol 3-phosphate + H+  (cytosol)
   Genes: WP_044407799.1

75. Glycerol-3-phosphate acyltransferase (C16:0) (G3PAT160), EC 2.3.1.15
   Glycerol 3-phosphate + Palmitoyl-ACP (n-C16:0ACP) → 1-hexadecanoyl-sn-glycerol 3-phosphate + Acyl carrier protein  (cytosol)
   Genes: WP_044412823.1

76. Glycerol-3-phosphate acyltransferase (C16:1) (G3PAT161), EC 2.3.1.15
   Glycerol 3-phosphate + Cis-hexadec-9-enoyl-[acyl-carrier protein] (n-C16:1) → 1-hexadec-9-enoyl-sn-glycerol 3-phosphate + Acyl carrier protein  (cytosol)
   Genes: WP_044412823.1

77. Glycerol-3-phosphate acyltransferase (C18:0) (G3PAT180), EC 2.3.1.15
   Glycerol 3-phosphate + Octadecanoyl-ACP (n-C18:0ACP) → 1-octadecanoyl-sn-glycerol 3-phosphate + Acyl carrier protein  (cytosol)
   Genes: WP_044412823.1

78. Glycerol-3-phosphate acyltransferase (C18:1) (G3PAT181), EC 2.3.1.15
   Glycerol 3-phosphate + Cis-octadec-11-enoyl-[acyl-carrier protein] (n-C18:1) → 1-octadec-11-enoyl-sn-glycerol 3-phosphate + Acyl carrier protein  (cytosol)
   Genes: WP_044412823.1

79. Glycerol-3-phosphate dehydrogenase (NAD) (G3PD1), EC 1.1.1.94
   Glycerol 3-phosphate + NAD+ ⇌ Dihydroxyacetone phosphate + H+ + NADH  (cytosol)
   Genes: WP_044406862.1 or WP_044408585.1

80. Glycerophosphodiester phosphodiesterase (Glycerophosphoethanolamine) (GPDDA2), EC 3.1.4.46
   Sn-Glycero-3-phosphoethanolamine + H2O → Ethanolamine + Glycerol 3-phosphate + H+  (cytosol)
   Genes: WP_044407799.1 or WP_044417289.1

81. Glycerophosphodiester phosphodiesterase (Glycerophosphoserine) (GPDDA3), EC 3.1.4.46
   Glycerophosphoserine + H2O → Glycerol 3-phosphate + H+ + L-Serine  (cytosol)
   Genes: WP_044407799.1

82. Glycerophosphodiester phosphodiesterase (Glycerophosphoglycerol) (GPDDA4), EC 3.1.4.46
   Glycerophosphoglycerol + H2O → Glycerol + Glycerol 3-phosphate + H+  (cytosol)
   Genes: WP_044407799.1

83. Glycerophosphodiester phosphodiesterase (Glycerophosphoinositol) (GPDDA5), EC 3.1.4.44
   Sn-Glycero-3-phospho-1-inositol + H2O → Glycerol 3-phosphate + H+ + Myo-Inositol  (cytosol)
   Genes: WP_044407799.1

84. Phosphatidylglycerol phosphate phosphatase (periplasm, n-C14:0) (PGPP120pp), EC 3.1.3.27
   H2O + Phosphatidylglycerophosphate (didodecanoyl, n-C12:0) → Phosphatidylglycerol (didodecanoyl, n-C12:0) + Phosphate  (periplasm)

85. Phospholipase A1 (phosphatidylglycerol, n-C12:0) (periplasm) (PLIPA1G120pp)
   H2O + Phosphatidylglycerol (didodecanoyl, n-C12:0) → 2-Acyl-sn-glycero-3-phosphoglycerol (n-C12:0) + Dodecanoate (n-C12:0) + H+  (periplasm)

86. Phospholipase A2 (phosphatidylglycerol, n-C12:0) (periplasm) (PLIPA2G120pp)
   H2O + Phosphatidylglycerol (didodecanoyl, n-C12:0) → 1-Acyl-sn-glycero-3-phosphoglycerol (n-C12:0) + Dodecanoate (n-C12:0) + H+  (periplasm)

87. Lysophospholipase L1 (2-acylglycerophosphoglycerol, n-C12:0) (periplasm) (LPLIPAL1G120pp)
   1-Acyl-sn-glycero-3-phosphoglycerol (n-C12:0) + H2O → Dodecanoate (n-C12:0) + Glycerophosphoglycerol + H+  (periplasm)
   Genes: WP_080900959.1

88. Phosphatidylglycerol phosphate phosphatase (periplasm, n-C14:0) (PGPP140pp)
   H2O + Phosphatidylglycerophosphate (ditetradecanoyl, n-C14:0) → Phosphatidylglycerol (ditetradecanoyl, n-C14:0) + Phosphate  (periplasm)

89. Phospholipase A1 (phosphatidylglycerol, n-C14:0) (periplasm) (PLIPA1G140pp)
   H2O + Phosphatidylglycerol (ditetradecanoyl, n-C14:0) → 2-Acyl-sn-glycero-3-phosphoglycerol (n-C14:0) + H+ + Tetradecanoate (n-C14:0)  (periplasm)

90. Phospholipase A2 (phosphatidylglycerol, n-C14:0) (periplasm) (PLIPA2G140pp)
   H2O + Phosphatidylglycerol (ditetradecanoyl, n-C14:0) → 1-Acyl-sn-glycero-3-phosphoglycerol (n-C14:0) + H+ + Tetradecanoate (n-C14:0)  (periplasm)

91. Lysophospholipase L1 (2-acylglycerophosphoglycerol, n-C14:0) (periplasm) (LPLIPAL1G140pp)
   1-Acyl-sn-glycero-3-phosphoglycerol (n-C14:0) + H2O → Glycerophosphoglycerol + H+ + Tetradecanoate (n-C14:0)  (periplasm)
   Genes: WP_080900959.1

92. Phosphatidylglycerol phosphate phosphatase (periplasm, n-C14:1) (PGPP141pp)
   H2O + Phosphatidylglycerophosphate (ditetradec-7-enoyl, n-C14:1) → Phosphatidylglycerol (ditetradec-7-enoyl, n-C14:1) + Phosphate  (periplasm)

93. Phospholipase A1 (phosphatidylglycerol, n-C14:1) (periplasm) (PLIPA1G141pp)
   H2O + Phosphatidylglycerol (ditetradec-7-enoyl, n-C14:1) → 2-Acyl-sn-glycero-3-phosphoglycerol (n-C14:1) + H+ + Tetradecenoate (n-C14:1)  (periplasm)

94. Phospholipase A2 (phosphatidylglycerol, n-C14:1) (periplasm) (PLIPA2G141pp)
   H2O + Phosphatidylglycerol (ditetradec-7-enoyl, n-C14:1) → 1-Acyl-sn-glycero-3-phosphoglycerol (n-C14:1) + H+ + Tetradecenoate (n-C14:1)  (periplasm)

95. Lysophospholipase L1 (2-acylglycerophosphoglycerol, n-C14:1) (periplasm) (LPLIPAL1G141pp)
   1-Acyl-sn-glycero-3-phosphoglycerol (n-C14:1) + H2O → Glycerophosphoglycerol + H+ + Tetradecenoate (n-C14:1)  (periplasm)
   Genes: WP_080900959.1

96. Phosphatidylglycerol phosphate phosphatase (periplasm, n-C16:0) (PGPP160pp), EC 3.1.3.27
   H2O + Phosphatidylglycerophosphate (dihexadecanoyl, n-C16:0) → Phosphatidylglycerol (dihexadecanoyl, n-C16:0) + Phosphate  (periplasm)

97. Phospholipase A1 (phosphatidylglycerol, n-C16:0) (periplasm) (PLIPA1G160pp)
   H2O + Phosphatidylglycerol (dihexadecanoyl, n-C16:0) → 2-Acyl-sn-glycero-3-phosphoglycerol (n-C16:0) + H+ + Hexadecanoate (n-C16:0)  (periplasm)

98. Phospholipase A2 (phosphatidylglycerol, n-C16:0) (periplasm) (PLIPA2G160pp)
   H2O + Phosphatidylglycerol (dihexadecanoyl, n-C16:0) → 1-Acyl-sn-glycero-3-phosphoglycerol (n-C16:0) + H+ + Hexadecanoate (n-C16:0)  (periplasm)

99. Lysophospholipase L1 (2-acylglycerophosphoglycerol, n-C16:0) (periplasm) (LPLIPAL1G160pp)
   1-Acyl-sn-glycero-3-phosphoglycerol (n-C16:0) + H2O → Glycerophosphoglycerol + H+ + Hexadecanoate (n-C16:0)  (periplasm)
   Genes: WP_080900959.1

100. Phosphatidylglycerol phosphate phosphatase (periplasm, n-C16:1) (PGPP161pp), EC 3.1.3.27
   H2O + Phosphatidylglycerophosphate (dihexadec-9-enoyl, n-C16:1) → Phosphatidylglycerol (dihexadec-9-enoyl, n-C16:1) + Phosphate  (periplasm)

101. Phospholipase A1 (phosphatidylglycerol, n-C16:1) (periplasm) (PLIPA1G161pp)
   H2O + Phosphatidylglycerol (dihexadec-9-enoyl, n-C16:1) → 2-Acyl-sn-glycero-3-phosphoglycerol (n-C16:1) + H+ + Hexadecenoate (n-C16:1)  (periplasm)

102. Phospholipase A2 (phosphatidylglycerol, n-C16:1) (periplasm) (PLIPA2G161pp)
   H2O + Phosphatidylglycerol (dihexadec-9-enoyl, n-C16:1) → 1-Acyl-sn-glycero-3-phosphoglycerol (n-C16:1) + H+ + Hexadecenoate (n-C16:1)  (periplasm)

103. Lysophospholipase L1 (2-acylglycerophosphoglycerol, n-C16:1) (periplasm) (LPLIPAL1G161pp)
   1-Acyl-sn-glycero-3-phosphoglycerol (n-C16:1) + H2O → Glycerophosphoglycerol + H+ + Hexadecenoate (n-C16:1)  (periplasm)
   Genes: WP_080900959.1

104. Phosphatidylglycerol phosphate phosphatase (periplasm, n-C18:0) (PGPP180pp), EC 3.1.3.27
   H2O + Phosphatidylglycerophosphate (dioctadecanoyl, n-C18:0) → Phosphatidylglycerol (dioctadecanoyl, n-C18:0) + Phosphate  (periplasm)

105. Phospholipase A1 (phosphatidylglycerol, n-C18:0) (periplasm) (PLIPA1G180pp)
   H2O + Phosphatidylglycerol (dioctadecanoyl, n-C18:0) → 2-Acyl-sn-glycero-3-phosphoglycerol (n-C18:0) + H+ + Octadecanoate (n-C18:0)  (periplasm)

106. Phospholipase A2 (phosphatidylglycerol, n-C18:0) (periplasm) (PLIPA2G180pp)
   H2O + Phosphatidylglycerol (dioctadecanoyl, n-C18:0) → 1-Acyl-sn-glycero-3-phosphoglycerol (n-C18:0) + H+ + Octadecanoate (n-C18:0)  (periplasm)

107. Lysophospholipase L1 (2-acylglycerophosphoglycerol, n-C18:0) (periplasm) (LPLIPAL1G180pp)
   1-Acyl-sn-glycero-3-phosphoglycerol (n-C18:0) + H2O → Glycerophosphoglycerol + H+ + Octadecanoate (n-C18:0)  (periplasm)
   Genes: WP_080900959.1

108. Phosphatidylglycerol phosphate phosphatase (periplasm, n-C18:1) (PGPP181pp), EC 3.1.3.27
   H2O + Phosphatidylglycerophosphate (dioctadec-11-enoyl, n-C18:1) → Phosphatidylglycerol (dioctadec-11-enoyl, n-C18:1) + Phosphate  (periplasm)

109. Phospholipase A1 (phosphatidylglycerol, n-C18:1) (periplasm) (PLIPA1G181pp)
   H2O + Phosphatidylglycerol (dioctadec-11-enoyl, n-C18:1) → 2-Acyl-sn-glycero-3-phosphoglycerol (n-C18:1) + H+ + Octadecenoate (n-C18:1)  (periplasm)

110. Phospholipase A2 (phosphatidylglycerol, n-C18:1) (periplasm) (PLIPA2G181pp)
   H2O + Phosphatidylglycerol (dioctadec-11-enoyl, n-C18:1) → 1-Acyl-sn-glycero-3-phosphoglycerol (n-C18:1) + H+ + Octadecenoate (n-C18:1)  (periplasm)

111. Lysophospholipase L1 (2-acylglycerophosphoglycerol, n-C18:1) (periplasm) (LPLIPAL1G181pp)
   1-Acyl-sn-glycero-3-phosphoglycerol (n-C18:1) + H2O → Glycerophosphoglycerol + H+ + Octadecenoate (n-C18:1)  (periplasm)
   Genes: WP_080900959.1

112. Phospholipase A1 (phosphatidylethanolamine, n-C12:0) (periplasm) (PLIPA1E120pp)
   H2O + Phosphatidylethanolamine (didodecanoyl, n-C12:0) → 2-Acyl-sn-glycero-3-phosphoethanolamine (n-C12:0) + Dodecanoate (n-C12:0) + H+  (periplasm)

113. Phospholipase A1 (phosphatidylethanolamine, n-C14:0) (periplasm) (PLIPA1E140pp)
   H2O + Phosphatidylethanolamine (ditetradecanoyl, n-C14:0) → 2-Acyl-sn-glycero-3-phosphoethanolamine (n-C14:0) + H+ + Tetradecanoate (n-C14:0)  (periplasm)

114. Phospholipase A1 (phosphatidylethanolamine, n-C14:1) (periplasm) (PLIPA1E141pp)
   H2O + Phosphatidylethanolamine (ditetradec-7-enoyl, n-C14:1) → 2-Acyl-sn-glycero-3-phosphoethanolamine (n-C14:1) + H+ + Tetradecenoate (n-C14:1)  (periplasm)

115. Phospholipase A1 (phosphatidylethanolamine, n-C16:1) (periplasm) (PLIPA1E161pp)
   H2O + Phosphatidylethanolamine (dihexadec-9enoyl, n-C16:1) → 2-Acyl-sn-glycero-3-phosphoethanolamine (n-C16:1) + H+ + Hexadecenoate (n-C16:1)  (periplasm)

116. Phospholipase A1 (phosphatidylethanolamine, n-C18:1) (periplasm) (PLIPA1E181pp)
   H2O + Phosphatidylethanolamine (dioctadec-11-enoyl, n-C18:1) → 2-Acyl-sn-glycero-3-phosphoethanolamine (n-C18:1) + H+ + Octadecenoate (n-C18:1)  (periplasm)

117. Phospholipase A2 (phosphatidate, n-C12:0) (periplasm) (PLIPA2A120pp), EC 3.1.1.4
   H2O + 1,2-didodecanoyl-sn-glycerol 3-phosphate → 1-dodecanoyl-sn-glycerol 3-phosphate + Dodecanoate (n-C12:0) + H+  (periplasm)

118. Lysophospholipase L1 (2-acylglycerophosphotidate, n-C12:0) (periplasm) (LPLIPAL1A120pp), EC 3.1.1.5
   1-dodecanoyl-sn-glycerol 3-phosphate + H2O → Dodecanoate (n-C12:0) + Glycerol 3-phosphate + H+  (periplasm)
   Genes: WP_080900959.1

119. Phospholipase A2 (phosphatidate, n-C14:0) (periplasm) (PLIPA2A140pp), EC 3.1.1.4
   H2O + 1,2-ditetradecanoyl-sn-glycerol 3-phosphate → 1-tetradecanoyl-sn-glycerol 3-phosphate + H+ + Tetradecanoate (n-C14:0)  (periplasm)

120. Lysophospholipase L1 (2-acylglycerophosphotidate, n-C14:0) (periplasm) (LPLIPAL1A140pp), EC 3.1.1.5
   1-tetradecanoyl-sn-glycerol 3-phosphate + H2O → Glycerol 3-phosphate + H+ + Tetradecanoate (n-C14:0)  (periplasm)
   Genes: WP_080900959.1

121. Phospholipase A2 (phosphatidate, n-C14:1) (periplasm) (PLIPA2A141pp), EC 3.1.1.4
   H2O + 1,2-ditetradec-7-enoyl-sn-glycerol 3-phosphate → 1-tetradec-7-enoyl-sn-glycerol 3-phosphate + H+ + Tetradecenoate (n-C14:1)  (periplasm)

122. Lysophospholipase L1 (2-acylglycerophosphotidate, n-C14:1) (periplasm) (LPLIPAL1A141pp), EC 3.1.1.5
   1-tetradec-7-enoyl-sn-glycerol 3-phosphate + H2O → Glycerol 3-phosphate + H+ + Tetradecenoate (n-C14:1)  (periplasm)
   Genes: WP_080900959.1

123. Phospholipase A2 (phosphatidate, n-C16:0) (periplasm) (PLIPA2A160pp), EC 3.1.1.4
   H2O + 1,2-dihexadecanoyl-sn-glycerol 3-phosphate → 1-hexadecanoyl-sn-glycerol 3-phosphate + H+ + Hexadecanoate (n-C16:0)  (periplasm)

124. Lysophospholipase L1 (2-acylglycerophosphotidate, n-C16:0) (periplasm) (LPLIPAL1A160pp), EC 3.1.1.5
   1-hexadecanoyl-sn-glycerol 3-phosphate + H2O → Glycerol 3-phosphate + H+ + Hexadecanoate (n-C16:0)  (periplasm)
   Genes: WP_080900959.1

125. Phospholipase A2 (phosphatidate, n-C16:1) (periplasm) (PLIPA2A161pp)
   H2O + 1,2-dihexadec-9-enoyl-sn-glycerol 3-phosphate → 1-hexadec-9-enoyl-sn-glycerol 3-phosphate + H+ + Hexadecenoate (n-C16:1)  (periplasm)

126. Lysophospholipase L1 (2-acylglycerophosphotidate, n-C16:1) (periplasm) (LPLIPAL1A161pp)
   1-hexadec-9-enoyl-sn-glycerol 3-phosphate + H2O → Glycerol 3-phosphate + H+ + Hexadecenoate (n-C16:1)  (periplasm)
   Genes: WP_080900959.1

127. Phospholipase A2 (phosphatidate, n-C18:0) (periplasm) (PLIPA2A180pp), EC 3.1.1.4
   H2O + 1,2-dioctadecanoyl-sn-glycerol 3-phosphate → 1-octadecanoyl-sn-glycerol 3-phosphate + H+ + Octadecanoate (n-C18:0)  (periplasm)

128. Lysophospholipase L1 (2-acylglycerophosphotidate, n-C18:0) (periplasm) (LPLIPAL1A180pp), EC 3.1.1.5
   1-octadecanoyl-sn-glycerol 3-phosphate + H2O → Glycerol 3-phosphate + H+ + Octadecanoate (n-C18:0)  (periplasm)
   Genes: WP_080900959.1

129. Phospholipase A2 (phosphatidate, n-C18:1) (periplasm) (PLIPA2A181pp)
   H2O + 1,2-dioctadec-11-enoyl-sn-glycerol 3-phosphate → 1-octadec-11-enoyl-sn-glycerol 3-phosphate + H+ + Octadecenoate (n-C18:1)  (periplasm)

130. Lysophospholipase L1 (2-acylglycerophosphotidate, n-C18:1) (periplasm) (LPLIPAL1A181pp)
   1-octadec-11-enoyl-sn-glycerol 3-phosphate + H2O → Glycerol 3-phosphate + H+ + Octadecenoate (n-C18:1)  (periplasm)
   Genes: WP_080900959.1

131. Phospholipase A2 (phosphatidylethanolamine, n-C16:0) (periplasm) (PLIPA2E160pp)
   H2O + Phosphatidylethanolamine (dihexadecanoyl, n-C16:0) → 1-Acyl-sn-glycero-3-phosphoethanolamine (n-C16:0) + H+ + Hexadecanoate (n-C16:0)  (periplasm)

132. Lysophospholipase L1 (2-acylglycerophosphoethanolamine, n-C16:0) (periplasm) (LPLIPAL1E160pp)
   1-Acyl-sn-glycero-3-phosphoethanolamine (n-C16:0) + H2O → Sn-Glycero-3-phosphoethanolamine + H+ + Hexadecanoate (n-C16:0)  (periplasm)
   Genes: WP_080900959.1

133. Phospholipase A2 (phosphatidylethanolamine, n-C18:0) (periplasm) (PLIPA2E180pp)
   H2O + Phosphatidylethanolamine (dioctadecanoyl, n-C18:0) → 1-Acyl-sn-glycero-3-phosphoethanolamine (n-C18:0) + H+ + Octadecanoate (n-C18:0)  (periplasm)

134. Lysophospholipase L1 (2-acylglycerophosphoethanolamine, n-C18:0) (periplasm) (LPLIPAL1E180pp)
   1-Acyl-sn-glycero-3-phosphoethanolamine (n-C18:0) + H2O → Sn-Glycero-3-phosphoethanolamine + H+ + Octadecanoate (n-C18:0)  (periplasm)
   Genes: WP_080900959.1

Genes: WP_044404741.1, WP_044415811.1, WP_044404665.1, WP_006610957.1, WP_044415431.1, WP_044412926.1, WP_044406741.1, WP_044417075.1, WP_044417675.1, WP_044412823.1, WP_044406862.1, WP_044408585.1, WP_044407799.1, WP_044417289.1, WP_080900959.1, WP_044406763.1, WP_044410848.1, WP_044414323.1, WP_044407606.1, WP_044407624.1